CTP biosynthesis via de novo pathway in Blautia argi

Class: Pyrimidine metabolism. Proteins placed by automatic annotation (unreviewed entries).

Sub-pathway: UDP from UMP (UMPK route)
Step 1 of 1: UMP kinase (EC 2.7.4.22). Genes: pyrH (DQQ01_08605, A0A2Z4UAW9)
  UMP + ATP = UDP + ADP [RHEA:24400]

Sub-pathway: CTP from UDP
Step 2 of 2: CTP synthase (glutamine hydrolyzing) (EC 6.3.4.2). Genes: pyrG (DQQ01_08910, A0A2Z4UB79)
  UTP + L-glutamine + ATP + H2O = CTP + L-glutamate + ADP + phosphate + 2 H(+) [RHEA:26426]
  L-glutamine + H2O = L-glutamate + NH4(+) [RHEA:15889]
  UTP + NH4(+) + ATP = CTP + ADP + phosphate + 2 H(+) [RHEA:16597]
